Pathway: Peptidoglycan biosynthesis - Paraburkholderia terrae
KEGG pathway pter00550
Organism: Paraburkholderia terrae (Prokaryotes > Bacteria > Betaproteobacteria > Paraburkholderia)
The steps and any description are KEGG's general ones. This genome's genes are matched to them by orthology.
Class: Metabolism > Glycan biosynthesis and metabolism

Reactions:
  UDP-N-acetyl-alpha-D-glucosamine => UDP-N-acetyl-3-(1-carboxyvinyl)-D-glucosamine. Phosphoenolpyruvate + UDP-N-acetyl-alpha-D-glucosamine <=> UDP-N-acetyl-3-(1-carboxyvinyl)-D-glucosamine + Orthophosphate (R00660, EC 2.5.1.7). Catalysed by UDP-N-acetylglucosamine 1-carboxyvinyltransferase: murA (C2L65_14280).
  UDP-N-acetyl-3-(1-carboxyvinyl)-D-glucosamine => UDP-N-acetylmuramate. UDP-N-acetylmuramate + NAD+ <=> UDP-N-acetyl-3-(1-carboxyvinyl)-D-glucosamine + NADH + H+ (R03191, EC 1.3.1.98). Catalysed by UDP-N-acetylmuramate dehydrogenase: C2L65_02680.
  UDP-N-acetylmuramate => UDP-N-acetylmuramoyl-L-alanine. ATP + UDP-N-acetylmuramate + L-Alanine <=> ADP + Orthophosphate + UDP-N-acetylmuramoyl-L-alanine (R03193, EC 6.3.2.8). Catalysed by UDP-N-acetylmuramate--alanine ligase: C2L65_13795.
  UDP-N-acetylmuramoyl-L-alanine => UDP-N-acetylmuramoyl-L-alanyl-D-glutamate. ATP + UDP-N-acetylmuramoyl-L-alanine + D-Glutamate <=> ADP + Orthophosphate + UDP-N-acetylmuramoyl-L-alanyl-D-glutamate (R02783, EC 6.3.2.9). Catalysed by UDP-N-acetylmuramoylalanine--D-glutamate ligase: C2L65_13810.
  UDP-N-acetylmuramoyl-L-alanyl-gamma-D-glutamyl-L-lysine + D-Alanyl-D-alanine => UDPMurNAc(oyl-L-Ala-D-gamma-Glu-L-Lys-D-Ala-D-Ala). ATP + UDP-N-acetylmuramoyl-L-alanyl-gamma-D-glutamyl-L-lysine + D-Alanyl-D-alanine <=> ADP + Orthophosphate + UDPMurNAc(oyl-L-Ala-D-gamma-Glu-L-Lys-D-Ala-D-Ala) (R04573, EC 6.3.2.10). Catalysed by UDP-N-acetylmuramoyl-tripeptide--D-alanyl-D-alanine ligase: C2L65_13820.
  UDPMurNAc(oyl-L-Ala-D-gamma-Glu-L-Lys-D-Ala-D-Ala) + di-trans,poly-cis-Undecaprenyl phosphate => MurAc(oyl-L-Ala-D-gamma-Glu-L-Lys-D-Ala-D-Ala)-diphospho-undecaprenol. UDPMurNAc(oyl-L-Ala-D-gamma-Glu-L-Lys-D-Ala-D-Ala) + di-trans,poly-cis-Undecaprenyl phosphate <=> UMP + MurAc(oyl-L-Ala-D-gamma-Glu-L-Lys-D-Ala-D-Ala)-diphospho-undecaprenol (R05629, EC 2.7.8.13). Catalysed by phospho-N-acetylmuramoyl-pentapeptide-transferase: C2L65_13815.
  MurAc(oyl-L-Ala-D-gamma-Glu-L-Lys-D-Ala-D-Ala)-diphospho-undecaprenol => Undecaprenyl-diphospho-N-acetylmuramoyl-(N-acetylglucosamine)-L-alanyl-gamma-D-glutamyl-L-lysyl-D-alanyl-D-alanine. MurAc(oyl-L-Ala-D-gamma-Glu-L-Lys-D-Ala-D-Ala)-diphospho-undecaprenol + UDP-N-acetyl-alpha-D-glucosamine <=> Undecaprenyl-diphospho-N-acetylmuramoyl-(N-acetylglucosamine)-L-alanyl-gamma-D-glutamyl-L-lysyl-D-alanyl-D-alanine + UDP (R05662, EC 2.4.1.227). Catalysed by UDP-N-acetylglucosamine--N-acetylmuramyl-(pentapeptide) pyrophosphoryl-undecaprenol N-acetylglucosamine transferase: murG (C2L65_13800).
  UDP-N-acetylmuramoyl-L-alanyl-D-glutamate => UDP-N-acetylmuramoyl-L-alanyl-gamma-D-glutamyl-meso-2,6-diaminopimelate. ATP + UDP-N-acetylmuramoyl-L-alanyl-D-glutamate + meso-2,6-Diaminoheptanedioate <=> ADP + Orthophosphate + UDP-N-acetylmuramoyl-L-alanyl-gamma-D-glutamyl-meso-2,6-diaminopimelate (R02788, EC 6.3.2.13). Catalysed by UDP-N-acetylmuramoyl-L-alanyl-D-glutamate--2,6-diaminopimelate ligase: C2L65_13825.
  UDP-N-acetylmuramoyl-L-alanyl-gamma-D-glutamyl-meso-2,6-diaminopimelate + D-Alanyl-D-alanine => UDP-N-acetylmuramoyl-L-alanyl-D-glutamyl-6-carboxy-L-lysyl-D-alanyl-D-alanine. ATP + UDP-N-acetylmuramoyl-L-alanyl-gamma-D-glutamyl-meso-2,6-diaminopimelate + D-Alanyl-D-alanine <=> ADP + Orthophosphate + UDP-N-acetylmuramoyl-L-alanyl-D-glutamyl-6-carboxy-L-lysyl-D-alanyl-D-alanine (R04617, EC 6.3.2.10). Catalysed by UDP-N-acetylmuramoyl-tripeptide--D-alanyl-D-alanine ligase: C2L65_13820.
  UDP-N-acetylmuramoyl-L-alanyl-D-glutamyl-6-carboxy-L-lysyl-D-alanyl-D-alanine + di-trans,poly-cis-Undecaprenyl phosphate => Undecaprenyl-diphospho-N-acetylmuramoyl-L-alanyl-D-glutamyl-meso-2,6-diaminopimeloyl-D-alanyl-D-alanine. UDP-N-acetylmuramoyl-L-alanyl-D-glutamyl-6-carboxy-L-lysyl-D-alanyl-D-alanine + di-trans,poly-cis-Undecaprenyl phosphate <=> UMP + Undecaprenyl-diphospho-N-acetylmuramoyl-L-alanyl-D-glutamyl-meso-2,6-diaminopimeloyl-D-alanyl-D-alanine (R05630, EC 2.7.8.13). Catalysed by phospho-N-acetylmuramoyl-pentapeptide-transferase: C2L65_13815.
  Undecaprenyl-diphospho-N-acetylmuramoyl-L-alanyl-D-glutamyl-meso-2,6-diaminopimeloyl-D-alanyl-D-alanine => Undecaprenyl-diphospho-N-acetylmuramoyl-(N-acetylglucosamine)-L-alanyl-D-glutamyl-meso-2,6-diaminopimeloyl-D-alanyl-D-alanine. Undecaprenyl-diphospho-N-acetylmuramoyl-L-alanyl-D-glutamyl-meso-2,6-diaminopimeloyl-D-alanyl-D-alanine + UDP-N-acetyl-alpha-D-glucosamine <=> Undecaprenyl-diphospho-N-acetylmuramoyl-(N-acetylglucosamine)-L-alanyl-D-glutamyl-meso-2,6-diaminopimeloyl-D-alanyl-D-alanine + UDP (R05032, EC 2.4.1.227). Catalysed by UDP-N-acetylglucosamine--N-acetylmuramyl-(pentapeptide) pyrophosphoryl-undecaprenol N-acetylglucosamine transferase: murG.
  UDP-N-acetyl-3-(1-carboxyvinyl)-D-glucosamine => UDP-N-acetylmuramate. UDP-N-acetylmuramate + NADP+ <=> UDP-N-acetyl-3-(1-carboxyvinyl)-D-glucosamine + NADPH + H+ (R03192, EC 1.3.1.98). Catalysed by UDP-N-acetylmuramate dehydrogenase: C2L65_02680.
  D-Alanine <=> D-Alanyl-D-alanine. ATP + 2 D-Alanine <=> ADP + Orthophosphate + D-Alanyl-D-alanine (R01150, EC 6.3.2.4). Catalysed by D-alanine-D-alanine ligase: C2L65_13790.
  trans,trans-Farnesyl diphosphate => di-trans,poly-cis-Undecaprenyl diphosphate. trans,trans-Farnesyl diphosphate + 8 Isopentenyl diphosphate <=> di-trans,poly-cis-Undecaprenyl diphosphate + 8 Diphosphate (R06447, EC 2.5.1.31). Catalysed by undecaprenyl diphosphate synthase: uppS (C2L65_06345).
  di-trans,poly-cis-Undecaprenyl diphosphate => di-trans,poly-cis-Undecaprenyl phosphate. di-trans,poly-cis-Undecaprenyl diphosphate + H2O <=> di-trans,poly-cis-Undecaprenyl phosphate + Orthophosphate (R05627, EC 3.6.1.27). Catalysed by undecaprenyl-diphosphatase: C2L65_04780, C2L65_03190; undecaprenyl-diphosphatase: C2L65_29875.

Other genes on the map:
  mtgA (C2L65_13530): monofunctional biosynthetic peptidoglycan transglycosylase [K03814; EC 2.4.99.28]
  C2L65_38215: penicillin-binding protein [K05366; EC 2.4.99.28, 3.4.16.4]
  C2L65_06715: penicillin-binding protein 1A [K05366; EC 2.4.99.28, 3.4.16.4]
  C2L65_28060: penicillin-binding protein [K05366; EC 2.4.99.28, 3.4.16.4]
  C2L65_14490: penicillin-binding protein 1A [K05366; EC 2.4.99.28, 3.4.16.4]
  pbpC (C2L65_08640): penicillin-binding protein 1C [K05367; EC 2.4.99.28]
  mrdA (C2L65_00230): penicillin-binding protein 2 [K05515; EC 3.4.16.4]
  C2L65_27440: penicillin-binding protein 2 [K03587; EC 3.4.16.4]
  C2L65_13830: penicillin-binding protein 2 [K03587; EC 3.4.16.4]
  C2L65_01155: D-alanyl-D-alanine carboxypeptidase [K07258; EC 3.4.16.4]
  dacB (C2L65_02355): D-alanyl-D-alanine carboxypeptidase/D-alanyl-D-alanine-endopeptidase [K07259; EC 3.4.16.4, 3.4.21.-]
